Regulon: MDP0000119544 targets
Species: Malus domestica
Database: PlantRegMap
Method: promoter scan with the factor's binding motif, no further support

Genes with the motif in their promoter (798):
MDP0000004749, MDP0000049467, MDP0000065895, MDP0000119345, MDP0000119422, MDP0000119547, MDP0000119604, MDP0000119750, MDP0000119818, MDP0000120076, MDP0000120472, MDP0000120551, MDP0000121635, MDP0000122104, MDP0000122330, MDP0000122917, MDP0000123135, MDP0000124610, MDP0000125173, MDP0000125336, MDP0000125368, MDP0000125405, MDP0000125411, MDP0000125594, MDP0000125604,
MDP0000125742, MDP0000125782, MDP0000125884, MDP0000126042, MDP0000126575, MDP0000126576, MDP0000126842, MDP0000128173, MDP0000128497, MDP0000128722, MDP0000129431, MDP0000129731, MDP0000129945, MDP0000130368, MDP0000130413, MDP0000130524, MDP0000130792, MDP0000132140, MDP0000132456, MDP0000132530, MDP0000133284, MDP0000133306, MDP0000133476, MDP0000133542, MDP0000133901,
MDP0000134204, MDP0000134442, MDP0000134662, MDP0000134764, MDP0000135842, MDP0000136623, MDP0000136853, MDP0000137075, MDP0000138182, MDP0000138435, MDP0000138762, MDP0000138828, MDP0000138847, MDP0000139126, MDP0000139623, MDP0000140187, MDP0000140475, MDP0000140484, MDP0000140569, MDP0000140769, MDP0000141556, MDP0000141601, MDP0000141774, MDP0000141989, MDP0000142356,
MDP0000142684, MDP0000142814, MDP0000142944, MDP0000143406, MDP0000143531, MDP0000143603, MDP0000144066, MDP0000144682, MDP0000144687, MDP0000144960, MDP0000145335, MDP0000147190, MDP0000147986, MDP0000148780, MDP0000149089, MDP0000149337, MDP0000149342, MDP0000149839, MDP0000149942, MDP0000150393, MDP0000150877, MDP0000150978, MDP0000151317, MDP0000151581, MDP0000151767,
MDP0000152721, MDP0000153343, MDP0000153445, MDP0000153584, MDP0000153599, MDP0000154163, MDP0000154414, MDP0000154823, MDP0000154844, MDP0000154918, MDP0000155184, MDP0000155973, MDP0000156048, MDP0000156296, MDP0000157208, MDP0000157398, MDP0000157627, MDP0000158206, MDP0000158864, MDP0000158886, MDP0000158933, MDP0000158995, MDP0000159527, MDP0000159650, MDP0000160247,
MDP0000160555, MDP0000160582, MDP0000160795, MDP0000160941, MDP0000162603, MDP0000162904, MDP0000163490, MDP0000163690, MDP0000163970, MDP0000165022, MDP0000165528, MDP0000165719, MDP0000166536, MDP0000166591, MDP0000167456, MDP0000168545, MDP0000168595, MDP0000168665, MDP0000169065, MDP0000170439, MDP0000172664, MDP0000172677, MDP0000172709, MDP0000172739, MDP0000173736,
MDP0000173856, MDP0000174018, MDP0000176370, MDP0000177857, MDP0000177898, MDP0000178329, MDP0000178506, MDP0000179417, MDP0000179616, MDP0000179654, MDP0000180947, MDP0000180950, MDP0000181120, MDP0000181688, MDP0000181915, MDP0000182633, MDP0000182779, MDP0000184921, MDP0000185281, MDP0000185303, MDP0000185470, MDP0000186170, MDP0000186484, MDP0000186485, MDP0000186550,
MDP0000188488, MDP0000188581, MDP0000189100, MDP0000189589, MDP0000189736, MDP0000189850, MDP0000190184, MDP0000190405, MDP0000190750, MDP0000191443, MDP0000191584, MDP0000191620, MDP0000192381, MDP0000193012, MDP0000193172, MDP0000193288, MDP0000193660, MDP0000193841, MDP0000193947, MDP0000194040, MDP0000195096, MDP0000195718, MDP0000195878, MDP0000197119, MDP0000197869,
MDP0000197981, MDP0000198447, MDP0000198624, MDP0000198720, MDP0000198724, MDP0000198816, MDP0000198998, MDP0000199029, MDP0000199665, MDP0000200379, MDP0000200422, MDP0000201076, MDP0000201281, MDP0000201756, MDP0000202305, MDP0000202660, MDP0000202841, MDP0000203014, MDP0000203627, MDP0000203783, MDP0000204153, MDP0000204783, MDP0000205660, MDP0000205721, MDP0000205883,
MDP0000206351, MDP0000206582, MDP0000206759, MDP0000206775, MDP0000207337, MDP0000207557, MDP0000207620, MDP0000207889, MDP0000208065, MDP0000208347, MDP0000209008, MDP0000212806, MDP0000213117, MDP0000213808, MDP0000214450, MDP0000214451, MDP0000214795, MDP0000214843, MDP0000215298, MDP0000215412, MDP0000215517, MDP0000215790, MDP0000216285, MDP0000216295, MDP0000216342,
MDP0000217101, MDP0000217404, MDP0000218126, MDP0000219155, MDP0000219547, MDP0000220270, MDP0000220433, MDP0000221052, MDP0000221082, MDP0000221435, MDP0000221561, MDP0000221576, MDP0000221765, MDP0000222305, MDP0000222620, MDP0000223345, MDP0000223386, MDP0000223851, MDP0000224257, MDP0000224544, MDP0000224789, MDP0000224847, MDP0000225062, MDP0000225556, MDP0000226069,
MDP0000226294, MDP0000226499, MDP0000226531, MDP0000226662, MDP0000227096, MDP0000227285, MDP0000227385, MDP0000228424, MDP0000228691, MDP0000228868, MDP0000229543, MDP0000229843, MDP0000230054, MDP0000230588, MDP0000230768, MDP0000231144, MDP0000231327, MDP0000232046, MDP0000232306, MDP0000232756, MDP0000232978, MDP0000233164, MDP0000233581, MDP0000234032, MDP0000234867,
MDP0000235280, MDP0000235318, MDP0000235373, MDP0000235852, MDP0000237499, MDP0000237831, MDP0000238096, MDP0000238209, MDP0000239814, MDP0000240192, MDP0000240250, MDP0000240432, MDP0000240979, MDP0000241046, MDP0000241871, MDP0000242151, MDP0000242552, MDP0000243194, MDP0000243505, MDP0000244440, MDP0000245001, MDP0000245693, MDP0000246024, MDP0000246286, MDP0000246528,
MDP0000247108, MDP0000247149, MDP0000248082, MDP0000248101, MDP0000248327, MDP0000248377, MDP0000248514, MDP0000248856, MDP0000249017, MDP0000249821, MDP0000250080, MDP0000250536, MDP0000250672, MDP0000250804, MDP0000250967, MDP0000251424, MDP0000251524, MDP0000251531, MDP0000252149, MDP0000252969, MDP0000253349, MDP0000254162, MDP0000254467, MDP0000254568, MDP0000254762,
MDP0000254859, MDP0000254930, MDP0000255067, MDP0000255505, MDP0000259296, MDP0000259632, MDP0000259862, MDP0000260359, MDP0000261049, MDP0000261275, MDP0000262766, MDP0000263006, MDP0000263659, MDP0000264108, MDP0000264165, MDP0000264186, MDP0000264585, MDP0000265101, MDP0000265269, MDP0000265644, MDP0000265855, MDP0000265917, MDP0000266475, MDP0000266563, MDP0000266980,
MDP0000267830, MDP0000267837, MDP0000268175, MDP0000268783, MDP0000268987, MDP0000270481, MDP0000270577, MDP0000270937, MDP0000271065, MDP0000271527, MDP0000272138, MDP0000272155, MDP0000272409, MDP0000272655, MDP0000272830, MDP0000273537, MDP0000274300, MDP0000274756, MDP0000275280, MDP0000275463, MDP0000275896, MDP0000276205, MDP0000276663, MDP0000277452, MDP0000277582,
MDP0000277725, MDP0000277887, MDP0000278375, MDP0000278660, MDP0000278858, MDP0000279185, MDP0000279333, MDP0000279744, MDP0000279764, MDP0000280173, MDP0000280442, MDP0000280485, MDP0000280727, MDP0000281232, MDP0000281955, MDP0000282249, MDP0000282278, MDP0000283451, MDP0000283649, MDP0000284678, MDP0000285125, MDP0000285898, MDP0000286023, MDP0000286375, MDP0000287088,
MDP0000287486, MDP0000287771, MDP0000287791, MDP0000287812, MDP0000288613, MDP0000288858, MDP0000288943, MDP0000289720, MDP0000289965, MDP0000290670, MDP0000291495, MDP0000291593, MDP0000291907, MDP0000292868, MDP0000293368, MDP0000293841, MDP0000294346, MDP0000295306, MDP0000295482, MDP0000295540, MDP0000295793, MDP0000295918, MDP0000295927, MDP0000296526, MDP0000296791,
MDP0000297057, MDP0000297834, MDP0000298171, MDP0000298232, MDP0000298335, MDP0000298635, MDP0000299254, MDP0000299464, MDP0000299801, MDP0000300451, MDP0000301927, MDP0000302297, MDP0000302772, MDP0000304068, MDP0000304378, MDP0000304651, MDP0000304705, MDP0000305417, MDP0000305474, MDP0000305805, MDP0000306320, MDP0000306901, MDP0000307736, MDP0000307917, MDP0000308564,
MDP0000309194, MDP0000309283, MDP0000309287, MDP0000309995, MDP0000310800, MDP0000311212, MDP0000311415, MDP0000311492, MDP0000311836, MDP0000312001, MDP0000312185, MDP0000312967, MDP0000313081, MDP0000314006, MDP0000314260, MDP0000314310, MDP0000314934, MDP0000314958, MDP0000315318, MDP0000315457, MDP0000315831, MDP0000315998, MDP0000316256, MDP0000317078, MDP0000317557,
MDP0000317819, MDP0000317950, MDP0000318588, MDP0000318603, MDP0000319520, MDP0000319563, MDP0000319820, MDP0000320321, MDP0000320366, MDP0000320726, MDP0000321001, MDP0000321308, MDP0000322130, MDP0000322146, MDP0000322228, MDP0000322567, MDP0000322647, MDP0000322688, MDP0000322999, MDP0000323987, MDP0000325574, MDP0000327800, MDP0000329254, MDP0000329428, MDP0000331149,
MDP0000332125, MDP0000332648, MDP0000333078, MDP0000335904, MDP0000336256, MDP0000337156, MDP0000337325, MDP0000340465, MDP0000340543, MDP0000340776, MDP0000341299, MDP0000342592, MDP0000344139, MDP0000344682, MDP0000344928, MDP0000347167, MDP0000347699, MDP0000349581, MDP0000350343, MDP0000350777, MDP0000351483, MDP0000351801, MDP0000354023, MDP0000354036, MDP0000354489,
MDP0000354494, MDP0000354581, MDP0000354609, MDP0000354675, MDP0000354716, MDP0000355950, MDP0000356275, MDP0000357077, MDP0000357157, MDP0000357758, MDP0000357782, MDP0000357852, MDP0000358159, MDP0000359079, MDP0000359492, MDP0000359648, MDP0000359817, MDP0000363637, MDP0000363926, MDP0000364258, MDP0000364615, MDP0000367345, MDP0000368225, MDP0000372290, MDP0000374900,
MDP0000378241, MDP0000382190, MDP0000394183, MDP0000394761, MDP0000398765, MDP0000400679, MDP0000401076, MDP0000403033, MDP0000405090, MDP0000405179, MDP0000408229, MDP0000410059, MDP0000411724, MDP0000412092, MDP0000415347, MDP0000420320, MDP0000420612, MDP0000422870, MDP0000429067, MDP0000431358, MDP0000435610, MDP0000436345, MDP0000436748, MDP0000442914, MDP0000443966,
MDP0000446222, MDP0000449108, MDP0000449662, MDP0000451365, MDP0000460294, MDP0000463307, MDP0000465335, MDP0000465341, MDP0000474724, MDP0000475658, MDP0000479490, MDP0000483321, MDP0000484633, MDP0000485776, MDP0000487015, MDP0000492244, MDP0000497075, MDP0000503743, MDP0000503944, MDP0000505541, MDP0000505642, MDP0000506527, MDP0000507934, MDP0000507950, MDP0000516949,
MDP0000518482, MDP0000519100, MDP0000523579, MDP0000524893, MDP0000526640, MDP0000531101, MDP0000532005, MDP0000534116, MDP0000537943, MDP0000539525, MDP0000543544, MDP0000543788, MDP0000545129, MDP0000552242, MDP0000553485, MDP0000554919, MDP0000556214, MDP0000558972, MDP0000564910, MDP0000565270, MDP0000566902, MDP0000567268, MDP0000568045, MDP0000569527, MDP0000574023,
MDP0000575443, MDP0000577332, MDP0000578820, MDP0000579799, MDP0000581920, MDP0000582438, MDP0000584547, MDP0000590954, MDP0000593578, MDP0000597222, MDP0000600078, MDP0000602946, MDP0000603111, MDP0000603340, MDP0000611654, MDP0000626162, MDP0000626880, MDP0000629683, MDP0000632093, MDP0000632731, MDP0000644824, MDP0000648338, MDP0000653940, MDP0000656101, MDP0000656898,
MDP0000666684, MDP0000670859, MDP0000670969, MDP0000672291, MDP0000672927, MDP0000673496, MDP0000675452, MDP0000679320, MDP0000682771, MDP0000685668, MDP0000686562, MDP0000686790, MDP0000687064, MDP0000689745, MDP0000690401, MDP0000692608, MDP0000692851, MDP0000693473, MDP0000696621, MDP0000697638, MDP0000699496, MDP0000703418, MDP0000709653, MDP0000710522, MDP0000711309,
MDP0000713750, MDP0000717179, MDP0000720456, MDP0000722373, MDP0000732785, MDP0000734325, MDP0000734622, MDP0000738604, MDP0000738990, MDP0000739927, MDP0000747679, MDP0000750529, MDP0000757565, MDP0000757701, MDP0000759001, MDP0000759678, MDP0000760179, MDP0000760545, MDP0000767260, MDP0000769582, MDP0000777878, MDP0000779376, MDP0000780687, MDP0000785961, MDP0000789340,
MDP0000794193, MDP0000798550, MDP0000801537, MDP0000806053, MDP0000808264, MDP0000808772, MDP0000811394, MDP0000811641, MDP0000813710, MDP0000821908, MDP0000821909, MDP0000827557, MDP0000827624, MDP0000828654, MDP0000830155, MDP0000830613, MDP0000830772, MDP0000831519, MDP0000831931, MDP0000831982, MDP0000832540, MDP0000837997, MDP0000838737, MDP0000847211, MDP0000849514,
MDP0000850126, MDP0000851398, MDP0000857733, MDP0000858290, MDP0000860613, MDP0000864442, MDP0000864748, MDP0000864935, MDP0000866189, MDP0000866270, MDP0000866651, MDP0000868088, MDP0000869501, MDP0000872932, MDP0000874347, MDP0000877316, MDP0000885425, MDP0000889406, MDP0000889413, MDP0000897593, MDP0000900395, MDP0000901627, MDP0000902222, MDP0000903313, MDP0000906115,
MDP0000908467, MDP0000910032, MDP0000911521, MDP0000914572, MDP0000921005, MDP0000921349, MDP0000921615, MDP0000931630, MDP0000932963, MDP0000932976, MDP0000933711, MDP0000934419, MDP0000936042, MDP0000936179, MDP0000936873, MDP0000937221, MDP0000940855, MDP0000946822, MDP0000949587, MDP0000949588, MDP0000950664, MDP0000951858, MDP0000951961
